Coenzyme A biosynthesis in Nostocoides japonicum T1-X7

Class: Cofactor biosynthesis. Proteins placed by automatic annotation (unreviewed entries).

Sub-pathway: CoA from (R)-pantothenate
Step 1 of 5: pantothenate kinase (EC 2.7.1.33). Genes: coaA (BN12_1610005, A0A077LW63)
  (R)-pantothenate + ATP = (R)-4'-phosphopantothenate + ADP + H(+) [RHEA:16373]
Step 3 of 5: phosphopantothenoylcysteine decarboxylase (EC 4.1.1.36); phosphopantothenate--cysteine ligase (CTP) (EC 6.3.2.5). Genes: coaBC (BN12_390022, A0A077M4E1)
  N-[(R)-4-phosphopantothenoyl]-L-cysteine + H(+) = (R)-4'-phosphopantetheine + CO2 [RHEA:16793]
  (R)-4'-phosphopantothenate + L-cysteine + CTP = N-[(R)-4-phosphopantothenoyl]-L-cysteine + CMP + diphosphate + H(+) [RHEA:19397]
Step 4 of 5: pantetheine-phosphate adenylyltransferase (EC 2.7.7.3). Genes: coaD (BN12_640008, A0A077M783)
  (R)-4'-phosphopantetheine + ATP + H(+) = 3'-dephospho-CoA + diphosphate [RHEA:19801]
Step 5 of 5: dephospho-CoA kinase (EC 2.7.1.24). Genes: coaE (BN12_130002, A0A077LT12)
  3'-dephospho-CoA + ATP = ADP + CoA + H(+) [RHEA:18245]
